Pentose phosphate pathway in Keratinibaculum paraultunense

Class: Carbohydrate degradation. Proteins placed by automatic annotation (unreviewed entries).

Sub-pathway: D-glyceraldehyde 3-phosphate and beta-D-fructose 6-phosphate from D-ribose 5-phosphate and D-xylulose 5-phosphate (non-oxidative stage)
Step 2 of 3: transaldolase (EC 2.2.1.2). Genes: tal (EDD65_108120, A0A4R3KV93)
  D-sedoheptulose 7-phosphate + D-glyceraldehyde 3-phosphate = D-erythrose 4-phosphate + beta-D-fructose 6-phosphate [RHEA:17053]
